Cofactor and Prosthetic Group Biosynthesis in Lactobacillus kimchiensis DSM 24716
Subsystem of EMBL GEMs Lactobacillus kimchiensis DSM 24716, a genome-scale metabolic model of Lactobacillus kimchiensis DSM 24716. It holds 71 reactions and 44 genes.
The model file names no subsystems; reactions are grouped by the subsystem or pathway that their identifiers have in BiGG, VMH, KEGG or MetaCyc, so a group may be only a fragment of its pathway.

- Apoprotein + CoA => Acyl carrier protein + H+ + Adenosine 3',5'-bisphosphate in the cytosol. Acyl-carrier protein synthase (EC 2.7.8.7), encoded by WP_057881565.1.
- 4-amino-4-deoxychorismate => 4-Aminobenzoate + H+ + Pyruvate in the cytosol. 4-aminobenzoate synthase (EC 4.1.3.38), encoded by WP_083488901.1.
- 2-Demethylmenaquinol 8 + S-Adenosyl-L-methionine => S-Adenosyl-L-homocysteine + H+ + Menaquinol 8 in the cytosol. S-adenosylmethione:2-demthylmenaquinole methyltransferase (menaquinone 8) (EC 2.1.1.163), encoded by WP_057880390.1.
- Dethiobiotin + 2 Sulfur <=> Biotin + Hydrogen sulfide in the cytosol. Biotin synthase (EC 2.8.1.6), no gene assigned.
- Chorismate => 4-Hydroxybenzoate + Pyruvate in the cytosol. Chorismate pyruvate lyase (EC 4.1.3.40), no gene assigned.
- ATP + Dihydropteroate + L-Glutamate => ADP + 7,8-Dihydrofolate + H+ + Phosphate in the cytosol. Dihydrofolate synthase (EC 6.3.2.17), encoded by WP_057880143.1.
- 7,8-Dihydrofolate + H+ + NADPH <=> NADP+ + 5,6,7,8-Tetrahydrofolate in the cytosol. Dihydrofolate reductase (EC 1.5.1.3), encoded by WP_057881367.1.
- Oxidized glutathione + H+ + NADPH <=> 2 Reduced glutathione + NADP+ in the cytosol. Glutathione oxidoreductase (EC 1.8.1.7), encoded by WP_057879666.1.
- GTP + H2O => 2-Amino-4-hydroxy-6-(erythro-1,2,3-trihydroxypropyl)dihydropteridine triphosphate + Formate + H+ in the cytosol. GTP cyclohydrolase I (EC 3.5.4.16), no gene assigned.
- 2-Amino-4-hydroxy-6-(erythro-1,2,3-trihydroxypropyl)dihydropteridine triphosphate + H2O => Dihydroneopterin monophosphate + H+ + Diphosphate in the cytosol. Dihydroneopterin triphosphate pyrophosphatase (EC 3.6.1.67), encoded by WP_057879875.1.
- Dihydroneopterin monophosphate + H2O => Dihydroneopterin + Phosphate in the cytosol. Dihydroneopterin monophosphate dephosphorylase (EC 3.6.1.-), encoded by WP_057879875.1.
- ATP + GTP => AMP + Guanosine 3'-diphosphate 5'-triphosphate + H+ in the cytosol. GTP diphosphokinase (EC 2.7.6.5), encoded by WP_057879761.1 or WP_057880540.1.
- Guanosine 3'-diphosphate 5'-triphosphate + H2O => GTP + Diphosphate in the cytosol. Guanosine 3'-diphosphate 5'-triphosphate 3'-diphosphatase (EC 3.1.7.2), no gene assigned.
- 4-Methyl-5-(2-hydroxyethyl)-thiazole + ATP => 4-Methyl-5-(2-phosphoethyl)-thiazole + ADP + H+ in the cytosol. Hydroxyethylthiazole kinase (EC 2.7.1.50), no gene assigned.
- 2-Methyl-4-amino-5-hydroxymethylpyrimidine diphosphate + 4-Methyl-5-(2-phosphoethyl)-thiazole + H+ => Diphosphate + Thiamin monophosphate in the cytosol. Thiamine-phosphate diphosphorylase (EC 2.5.1.3), no gene assigned.
- ATP + Thiamin monophosphate => ADP + Thiamine diphosphate in the cytosol. Thiamine-phosphate kinase (EC 2.7.4.16), no gene assigned.
- 4-Amino-5-hydroxymethyl-2-methylpyrimidine + ATP => 4-Amino-2-methyl-5-phosphomethylpyrimidine + ADP + H+ in the cytosol. Hydroxymethylpyrimidine kinase (ATP) (EC 2.7.1.49), encoded by WP_057881006.1.
- 4-Amino-2-methyl-5-phosphomethylpyrimidine + ATP => 2-Methyl-4-amino-5-hydroxymethylpyrimidine diphosphate + ADP in the cytosol. Phosphomethylpyrimidine kinase (EC 2.7.4.7), encoded by WP_057881006.1.
- 2-Methyl-4-amino-5-hydroxymethylpyrimidine diphosphate + H2O => 4-Amino-2-methyl-5-phosphomethylpyrimidine + H+ + Phosphate in the cytosol. 2-Methyl-4-amino-5-hydroxymethylpyrimidine diphosphatase, encoded by WP_057880324.1 or WP_057880585.1.
- Chorismate <=> Isochorismate in the cytosol. Isochorismate synthase (EC 5.4.4.2), no gene assigned.
- Isopentenyl diphosphate <=> Dimethylallyl diphosphate in the cytosol. Isopentenyl-diphosphate D-isomerase (EC 5.3.3.2), encoded by WP_057879807.1.
- Dimethylallyl diphosphate + Isopentenyl diphosphate => Geranyl diphosphate + Diphosphate in the cytosol. Dimethylallyltranstransferase (EC 2.5.1.1), encoded by WP_057881718.1.
- Geranyl diphosphate + Isopentenyl diphosphate => Farnesyl diphosphate + Diphosphate in the cytosol. Geranyltranstransferase (EC 2.5.1.10), encoded by WP_057881718.1.
- Farnesyl diphosphate + 5 Isopentenyl diphosphate => All-trans-Octaprenyl diphosphate + 5 Diphosphate in the cytosol. Octaprenyl pyrophosphate synthase (EC 2.5.1.90), no gene assigned.
- 1,4-Dihydroxy-2-naphthoate + All-trans-Octaprenyl diphosphate => 2-Demethylmenaquinone 8 + CO2 + H+ + Diphosphate in the cytosol. 1,4-dihydroxy-2-naphthoate octaprenyltransferase, encoded by WP_057880998.1.
- 2-Demethylmenaquinone 8 + S-Adenosyl-L-methionine => S-Adenosyl-L-homocysteine + H+ + Menaquinone 8 in the cytosol. S-adenosylmethione:2-demethylmenaquinone methyltransferase, encoded by WP_057880390.1.
- H+ + Octanoyl-ACP (n-C8:0ACP) => Acyl carrier protein + Octanoate (protein bound) in the cytosol. Lipoyl(octanoyl) transferase, no gene assigned.
- [4Fe-4S] iron-sulfur cluster + 2 S-Adenosyl-L-methionine + H+ + NAD+ + Octanoate (protein bound) => [2Fe-2S] iron-sulfur cluster + 2 5'-Deoxyadenosine + 2 Fe2+ + Lipoate (protein bound) + 2 L-Methionine + NADH in the cytosol. Lipoate synthase, no gene assigned.
- [2Fe-2S] iron-sulfur cluster + S-Adenosyl-L-methionine + Dethiobiotin => [2Fe-1S] desulfurated iron-sulfur cluster + Biotin + 5'-Deoxyadenosine + H+ + L-Methionine in the cytosol. Biotin synthase, no gene assigned.
- [2Fe-1S] desulfurated iron-sulfur cluster + IscS with bound sulfur + IscU scaffold protein => 4 H+ + IscS sulfur acceptor protein + IscU with bound [2Fe-2S] cluster in the cytosol. ISC [2Fe-2S] regeneration, encoded by WP_057880146.1 and WP_057881474.1.
- L-Cysteine + IscS sulfur acceptor protein => L-Alanine + IscS with bound sulfur in the cytosol. ISC Cysteine desulfuration, encoded by WP_057880117.1 or WP_057880146.1.
- L-Alanine + Pyridoxal 5'-phosphate => Pyridoxamine 5'-phosphate + Pyruvate in the cytosol. Alanine transaminase, encoded by WP_057881653.1.
- H2O + Pyridoxamine 5'-phosphate => Phosphate + Pyridoxamine in the cytosol. Hypothetical enyme (EC 3.1.3.74), encoded by WP_057881801.1.
- H2O + O2 + Pyridoxamine 5'-phosphate => Hydrogen peroxide + Ammonium + Pyridoxal 5'-phosphate in the cytosol. Pyridoxamine 5'-phosphate oxidase (EC 1.4.3.5), no gene assigned.
- D-Alanine + Pyridoxal 5'-phosphate => Pyridoxamine 5'-phosphate + Pyruvate in the cytosol. D-alanine transaminase, encoded by WP_057881653.1.
- H2O + Pyridoxal 5'-phosphate => Phosphate + Pyridoxal in the cytosol. Pyridoxal 5-phosphate phosphatase (EC 3.1.3.74), encoded by WP_057880050.1 or WP_057880324.1 or WP_057880585.1 or WP_057880744.1 or WP_057881273.1 or WP_057881346.1 or WP_057881801.1.
- ATP + Pyridoxal => ADP + H+ + Pyridoxal 5'-phosphate in the cytosol. Pyridoxal kinase (EC 2.7.1.35), no gene assigned.
- FADH2 + 2 Fe2+ + 2 IscS with bound sulfur + IscU with bound [2Fe-2S] cluster => FAD + 6 H+ + 2 IscS sulfur acceptor protein + IscU with two bound [2Fe-2S] clusters in the cytosol. ISC [2Fe-2S] Synthesis II, no gene assigned.
- FADH2 + 2 H+ + IscU with two bound [2Fe-2S] clusters => FAD + IscU with bound [4Fe-4S] cluster in the cytosol. ISC [4Fe-4S] Reduction, encoded by WP_057881474.1.
- 4 H+ + IscU with bound [4Fe-4S] cluster => [4Fe-4S] iron-sulfur cluster + IscU scaffold protein in the cytosol. ISC [4Fe-4S] Transfer, no gene assigned.
- 2 [4Fe-4S] iron-sulfur cluster + 2 H+ + Hydrogen peroxide => 2 [3Fe-4S] damaged iron-sulfur cluster + 2 Fe3+ + 2 H2O in the cytosol. Iron-sulfur cluster damage (peroxide, spontaneous), spontaneous (no gene).
- [3Fe-4S] damaged iron-sulfur cluster + Fe2+ => [4Fe-4S] iron-sulfur cluster in the cytosol. Iron-sulfur cluster repair, no gene assigned.
- 5'-Deoxyadenosine + H2O => 5'-deoxyribose + Adenine in the cytosol. 5'-deoxyadenosine nuclosidase, encoded by WP_057880118.1.
- 3-Methyl-2-oxobutanoate + H2O + 5,10-Methylenetetrahydrofolate => 2-Dehydropantoate + 5,6,7,8-Tetrahydrofolate in the cytosol. 3-methyl-2-oxobutanoate hydroxymethyltransferase (EC 2.1.2.11), no gene assigned.
- 2-Dehydropantoate + H+ + NADPH => NADP+ + (R)-Pantoate in the cytosol. 2-dehydropantoate 2-reductase (EC 1.1.1.169), encoded by WP_057880834.1.
- Beta-Alanine + ATP + (R)-Pantoate => AMP + H+ + (R)-Pantothenate + Diphosphate in the cytosol. Pantothenate synthase (EC 6.3.2.1), no gene assigned.
- ATP + (R)-Pantothenate => D-4'-Phosphopantothenate + ADP + H+ in the cytosol. Pantothenate kinase (EC 2.7.1.33), encoded by WP_057880254.1.
- D-4'-Phosphopantothenate + CTP + L-Cysteine => N-((R)-4-Phosphopantothenoyl)-L-cysteine + CMP + H+ + Diphosphate in the cytosol. Phosphopantothenate-cysteine ligase (EC 6.3.2.5), encoded by WP_057880937.1.
- N-((R)-4-Phosphopantothenoyl)-L-cysteine + H+ => CO2 + Pantetheine 4'-phosphate in the cytosol. Phosphopantothenoylcysteine decarboxylase (EC 4.1.1.36), encoded by WP_057880937.1.
- ATP + H+ + Pantetheine 4'-phosphate => Dephospho-CoA + Diphosphate in the cytosol. Pantetheine-phosphate adenylyltransferase (EC 2.7.7.3), encoded by WP_057880098.1.
- ATP + Dephospho-CoA => ADP + CoA + H+ in the cytosol. Dephospho-CoA kinase (EC 2.7.1.24), encoded by WP_057880524.1.
- H2O + NAD+ => AMP + 2 H+ + NMN in the cytosol. NAD diphosphatase (EC 3.6.1.9), encoded by WP_057881635.1.
- ATP + H+ + NMN => NAD+ + Diphosphate in the cytosol. Nicotinamide-nucleotide adenylyltransferase (EC 2.7.7.18), encoded by WP_057880491.1.
- ATP + NAD+ => ADP + H+ + NADP+ in the cytosol. NAD kinase (EC 2.7.1.23), encoded by WP_057880541.1.
- H2O + NAD+ => ADPribose + H+ + Nicotinamide in the cytosol. NAD nucleosidase (EC 3.5.1.-), no gene assigned.
- H2O + Nicotinamide => Nicotinate + Ammonium in the cytosol. Nicotinamidase (EC 3.5.1.19), encoded by WP_057879770.1 or WP_057880988.1.
- ATP + Deamino-NAD+ + Ammonium => AMP + H+ + NAD+ + Diphosphate in the cytosol. NAD synthase (nh3) (EC 6.3.1.5), encoded by WP_057880007.1.
- ATP + H+ + Octanoate (n-C8:0) => AMP + Octanoate (protein bound) + Diphosphate in the cytosol. Octanoate non-lipoylated apo domain ligase, encoded by WP_057879823.1.
- ATP + Riboflavin => ADP + FMN + H+ in the cytosol. Riboflavin kinase (EC 2.7.1.26), encoded by WP_057879672.1.
- ATP + FMN + H+ => FAD + Diphosphate in the cytosol. FMN adenylyltransferase (EC 2.7.7.2), encoded by WP_057879672.1.
- FMN + H+ + NADH => Reduced FMN + NAD+ in the cytosol. FMN reductase (EC 1.5.1.42), encoded by WP_057880718.1 or WP_057880941.1.
- FMN + H+ + NADPH => Reduced FMN + NADP+ in the cytosol. FMN reductase (EC 1.5.1.39), encoded by WP_057880941.1.
- ATP + N Ribosylnicotinamide C11H15N2O5 => ADP + H+ + NMN in the cytosol. Ribosylnicotinamide kinase (EC 2.7.1.22), encoded by WP_057880656.1.
- 2-Succinyl-6-hydroxy-2,4-cyclohexadiene-1-carboxylate => H2O + O-Succinylbenzoate in the cytosol. O-succinylbenzoate-CoA synthase (EC 4.2.1.113), encoded by WP_057880902.1.
- ATP + CoA + O-Succinylbenzoate => AMP + Diphosphate + O-Succinylbenzoyl-CoA in the cytosol. O-succinylbenzoate-CoA ligase (EC 6.2.1.26), encoded by WP_057881400.1.
- O-Succinylbenzoyl-CoA => CoA + 1,4-Dihydroxy-2-naphthoate in the cytosol. Naphthoate synthase (EC 4.1.3.36), no gene assigned.
- ATP + Thiamin => ADP + H+ + Thiamin monophosphate in the cytosol. Thiamine kinase (EC 2.7.1.89), no gene assigned.
- 4-Hydroxy-L-threonine + ATP => ADP + H+ + O-Phospho-4-hydroxy-L-threonine in the cytosol. 4-Hydroxy-L-threonine kinase (EC 2.7.1), no gene assigned.
- H2O + O-Phospho-4-hydroxy-L-threonine => 4-Hydroxy-L-threonine + Phosphate in the cytosol. 4-Hydroxy-L-threonine synthase (EC 4.2.3.1), encoded by WP_057881330.1.
- H2O + Pyridoxine 5'-phosphate => Phosphate + Pyridoxine in the cytosol. Pyridoxine 5-phosphate phosphatase (EC 3.1.3.74), encoded by WP_057880744.1 or WP_057881273.1 or WP_057881801.1.
- ATP + Pyridoxine => ADP + H+ + Pyridoxine 5'-phosphate in the cytosol. Pyridoxine kinase (EC 2.7.1.35), no gene assigned.